Heme O biosynthesis in Corallococcus exercitus

Class: Porphyrin-containing compound metabolism. Proteins placed by automatic annotation (unreviewed entries).

Sub-pathway: heme O from protoheme
Step 1 of 1: heme o synthase (EC 2.5.1.141). Genes: cyoE (HMI49_40425, A0A3A8H0D0)
  heme b + (2E,6E)-farnesyl diphosphate + H2O = Fe(II)-heme o + diphosphate [RHEA:28070]
